Organism: Clostridium combesii. Proteins placed by automatic annotation (unreviewed entries).

Sub-pathway: D-glyceraldehyde 3-phosphate and acetaldehyde from 2-deoxy-alpha-D-ribose 1-phosphate
Step 2 of 2: deoxyribose-phosphate aldolase (EC 4.1.2.4). Genes: deoC (CS538_12440, A0A2G7HEE0)
  2-deoxy-D-ribose 5-phosphate = D-glyceraldehyde 3-phosphate + acetaldehyde [RHEA:12821]

Pathway: 2-deoxy-D-ribose 1-phosphate degradation (carbohydrate degradation) in Clostridium combesii.
